Photosynthesis > calvin cycle > ribulose-1,5-bisphosphat carboxylase/oxygenase (RuBisCo) activity > RuBisCo heterodimer
Brassica napus, MapMan bin assignment (PLAZA 5.0)

Identifier: 1.2.1.1
Parent bin: Photosynthesis > calvin cycle > ribulose-1,5-bisphosphat carboxylase/oxygenase (RuBisCo) activity
Child terms with annotated genes: Photosynthesis > calvin cycle > ribulose-1,5-bisphosphat carboxylase/oxygenase (RuBisCo) activity > RuBisCo heterodimer > large subunit (3); Photosynthesis > calvin cycle > ribulose-1,5-bisphosphat carboxylase/oxygenase (RuBisCo) activity > RuBisCo heterodimer > small subunit (16)

Photosynthesis > calvin cycle > ribulose-1,5-bisphosphat carboxylase/oxygenase (RuBisCo) activity > RuBisCo heterodimer > large subunit (3):
- BNapus_Darmor_BZH_scaffold_287p00120
- BNapus_Darmor_BZH_scaffold_234p00280
- C02p43510

Photosynthesis > calvin cycle > ribulose-1,5-bisphosphat carboxylase/oxygenase (RuBisCo) activity > RuBisCo heterodimer > small subunit (16):
- A02p13910
- A02p13920
- A02p13950
- A04p11330
- A04p11340
- A04p11400
- A04p15370
- A07p19690
- C02p22410
- C02p22420
- C02p22460
- C04p45030
- C04p45040
- C04p45090
- C04p49600
- C06p18120
